Tp5g02970 targets
Thellungiella parvula, PlantRegMap

Method: promoter motif matches that lie in conserved elements or pass the FunTFBS conservation filter

Targets with a functional binding site (FunTFBS) (283):
Tp1g00670, Tp1g02690, Tp1g03350, Tp1g04350, Tp1g04390, Tp1g04620, Tp1g05580, Tp1g06240, Tp1g07380, Tp1g07450, Tp1g09520, Tp1g10160, Tp1g10800, Tp1g11030, Tp1g11180, Tp1g11320, Tp1g11720, Tp1g13180, Tp1g14090, Tp1g14830, Tp1g15990, Tp1g17700, Tp1g18020, Tp1g18300, Tp1g18410,
Tp1g18760, Tp1g20780, Tp1g20910, Tp1g20990, Tp1g22240, Tp1g22630, Tp1g23660, Tp1g23870, Tp1g24520, Tp1g24720, Tp1g25940, Tp1g26890, Tp1g26910, Tp1g27760, Tp1g27920, Tp1g28260, Tp1g28700, Tp1g32010, Tp1g33620, Tp1g35870, Tp1g36480, Tp1g36620, Tp1g37510, Tp1g40030, Tp1g41430,
Tp2g00230, Tp2g00340, Tp2g00690, Tp2g00750, Tp2g04800, Tp2g06720, Tp2g07010, Tp2g11870, Tp2g13080, Tp2g13890, Tp2g14820, Tp2g14850, Tp2g15070, Tp2g15930, Tp2g17090, Tp2g17490, Tp2g19680, Tp2g20130, Tp2g20620, Tp2g20630, Tp2g20740, Tp2g20750, Tp2g22330, Tp2g22430, Tp2g22880,
Tp2g23370, Tp2g23380, Tp2g23890, Tp2g25180, Tp2g25880, Tp2g26080, Tp2g28510, Tp2g29970, Tp2g30200, Tp3g02440, Tp3g02820, Tp3g02830, Tp3g04070, Tp3g04450, Tp3g05080, Tp3g05730, Tp3g06020, Tp3g06260, Tp3g06480, Tp3g06490, Tp3g06610, Tp3g07750, Tp3g08000, Tp3g08050, Tp3g08630,
Tp3g09380, Tp3g13720, Tp3g14410, Tp3g18090, Tp3g19700, Tp3g19930, Tp3g20160, Tp3g20710, Tp3g21090, Tp3g21400, Tp3g21770, Tp3g22290, Tp3g22440, Tp3g30910, Tp3g31200, Tp3g32120, Tp3g33550, Tp3g33590, Tp4g00360, Tp4g05210, Tp4g08240, Tp4g08450, Tp4g10690, Tp4g10740, Tp4g13590,
Tp4g13880, Tp4g14830, Tp4g15050, Tp4g15150, Tp4g15330, Tp4g15640, Tp4g17340, Tp4g18190, Tp4g18310, Tp4g18420, Tp4g18720, Tp4g18940, Tp4g19180, Tp4g20580, Tp4g22260, Tp4g22360, Tp4g22590, Tp4g23010, Tp4g23080, Tp4g23960, Tp4g25010, Tp4g25260, Tp4g26070, Tp4g27430, Tp4g27710,
Tp4g27880, Tp4g28320, Tp5g00330, Tp5g01270, Tp5g02220, Tp5g02810, Tp5g06540, Tp5g07080, Tp5g07660, Tp5g08360, Tp5g09140, Tp5g09750, Tp5g10100, Tp5g10360, Tp5g10830, Tp5g11450, Tp5g11590, Tp5g12760, Tp5g13080, Tp5g13750, Tp5g14240, Tp5g14310, Tp5g15170, Tp5g16290, Tp5g17310,
Tp5g20660, Tp5g22510, Tp5g23540, Tp5g24380, Tp5g25850, Tp5g25930, Tp5g26780, Tp5g27030, Tp5g27110, Tp5g27230, Tp5g27900, Tp5g28180, Tp5g30670, Tp5g30900, Tp5g32990, Tp5g33390, Tp5g34090, Tp5g34480, Tp6g00240, Tp6g00820, Tp6g01410, Tp6g01570, Tp6g02150, Tp6g02960, Tp6g03180,
Tp6g03250, Tp6g04460, Tp6g07440, Tp6g08630, Tp6g14230, Tp6g14740, Tp6g15030, Tp6g15390, Tp6g17320, Tp6g17520, Tp6g17530, Tp6g18320, Tp6g18410, Tp6g18610, Tp6g18860, Tp6g19110, Tp6g19530, Tp6g19800, Tp6g22230, Tp6g23520, Tp6g24170, Tp6g26000, Tp6g27000, Tp6g27490, Tp6g27600,
Tp6g27930, Tp6g28320, Tp6g28910, Tp6g30000, Tp6g30800, Tp6g31120, Tp6g31750, Tp6g31910, Tp6g32280, Tp6g32290, Tp6g32850, Tp6g33380, Tp6g34580, Tp6g34950, Tp6g34960, Tp6g36160, Tp6g38270, Tp6g38440, Tp6g38610, Tp7g00050, Tp7g00130, Tp7g00210, Tp7g00540, Tp7g01120, Tp7g01680,
Tp7g05420, Tp7g11740, Tp7g13400, Tp7g13700, Tp7g13870, Tp7g15270, Tp7g15470, Tp7g16080, Tp7g16470, Tp7g16970, Tp7g17420, Tp7g20490, Tp7g20610, Tp7g20840, Tp7g21100, Tp7g24620, Tp7g24940, Tp7g25520, Tp7g25850, Tp7g26310, Tp7g26510, Tp7g27740, Tp7g28090, Tp7g29950, Tp7g30000,
Tp7g30330, Tp7g30600, Tp7g32500, Tp7g33000, Tp7g33020, Tp7g33550, Tp7g35590, Tp7g37620

Targets with a motif in a conserved element (1109):
Tp6g24990, Tp2g13320, Tp7g34690, Tp3g08320, Tp5g23150, Tp3g06970, Tp1g00960, Tp2g12710, Tp6g33440, Tp3g29720, Tp1g04750, Tp1g29810, Tp7g25490, Tp5g33290, Tp6g38240, Tp5g28800, Tp3g07250, Tp4g11550, Tp3g11790, Tp2g30340, Tp5g32000, Tp6g20700, Tp4g20660, Tp4g14030, Tp1g04240,
Tp2g14400, Tp5g09420, Tp2g00310, Tp5g01910, Tp1g33810, Tp2g17330, Tp4g26590, Tp3g19160, Tp5g05020, Tp1g12280, Tp7g31960, Tp2g23930, Tp1g38140, Tp1g02740, Tp3g21450, Tp3g03650, Tp2g28800, Tp1g28220, Tp6g39780, Tp4g14410, Tp5g19910, Tp1g26550, Tp5g05660, Tp6g36250, Tp6g39650,
Tp1g16640, Tp1g06160, Tp5g08340, Tp4g01590, Tp2g15870, Tp3g22470, Tp6g33500, Tp6g35720, Tp3g13950, Tp4g21540, Tp4g15890, Tp4g20600, Tp2g27140, Tp5g24280, Tp3g34060, Tp7g33980, Tp4g10650, Tp7g25180, Tp2g28220, Tp5g09920, Tp5g13390, Tp5g04800, Tp2g19130, Tp7g34400, Tp1g06920,
Tp3g21580, Tp1g02540, Tp5g22320, Tp6g33780, Tp7g05960, Tp7g24580, Tp4g26990, Tp3g17260, Tp7g27030, Tp3g20530, Tp5g22700, Tp1g25490, Tp4g11140, Tp6g32150, Tp7g00030, Tp7g35390, Tp4g28340, Tp5g03500, Tp6g05090, Tp1g16220, Tp6g15580, Tp2g23730, Tp6g19730, Tp5g16590, Tp5g09320,
Tp1g41870, Tp3g02160, Tp3g06340, Tp7g02120, Tp2g17000, Tp1g35380, Tp6g15140, Tp1g25320, Tp4g03600, Tp7g15420, Tp1g09080, Tp4g01790, Tp3g08880, Tp1g34030, Tp7g36780, Tp4g20200, Tp5g32160, Tp7g33100, Tp4g21950, Tp3g32970, Tp3g15120, Tp4g03950, Tp6g22030, Tp1g39610, Tp5g28010,
Tp7g14670, Tp1g39490, Tp2g25900, Tp3g22270, Tp6g19390, Tp5g08960, Tp7g37450, Tp2g25660, Tp1g15610, Tp7g21990, Tp4g16730, Tp7g34850, Tp2g15100, Tp2g21060, Tp7g20280, Tp5g03730, Tp4g29570, Tp2g00960, Tp2g07790, Tp5g10110, Tp1g02450, Tp4g00220, Tp3g09990, Tp2g04050, Tp1g29230,
Tp4g14500, Tp3g06940, Tp3g05030, Tp1g22180, Tp2g11470, Tp4g17330, Tp1g23500, Tp7g12930, Tp1g14650, Tp6g23970, Tp5g26650, Tp1g06040, Tp1g09670, Tp7g16380, Tp3g31520, Tp5g06040, Tp7g14540, Tp4g24630, Tp4g00240, Tp1g08750, Tp5g01020, Tp6g02420, Tp5g07220, Tp3g00840, Tp4g21910,
Tp3g14930, Tp2g14060, Tp1g41130, Tp1g19300, Tp1g37840, Tp6g34690, Tp7g23570, Tp3g17150, Tp6g13940, Tp5g26410, Tp1g29530, Tp4g21060, Tp2g25790, Tp7g19960, Tp4g20540, Tp1g04540, Tp3g20620, Tp6g34310, Tp2g11640, Tp1g11390, Tp6g22280, Tp6g09350, Tp5g25080, Tp3g23350, Tp7g33010,
Tp7g30030, Tp1g07200, Tp5g04380, Tp2g08490, Tp3g06800, Tp3g33700, Tp6g23570, Tp7g03070, Tp5g27300, Tp1g28730, Tp6g23590, Tp5g22600, Tp6g21960, Tp6g34990, Tp7g25410, Tp6g12150, Tp3g08370, Tp6g40570, Tp3g33710, Tp7g32480, Tp2g00100, Tp7g20410, Tp6g25990, Tp2g11190, Tp2g01110,
Tp2g05030, Tp3g03010, Tp1g05380, Tp5g18280, Tp7g14330, Tp7g34900, Tp5g10650, Tp5g04060, Tp2g19610, Tp7g18560, Tp2g07700, Tp1g18680, Tp2g10230, Tp6g38990, Tp1g17650, Tp1g03520, Tp1g05270, Tp2g10280, Tp7g28150, Tp7g28080, Tp3g14160, Tp5g23740, Tp7g16730, Tp1g13860, Tp3g09720,
Tp1g07940, Tp4g17030, Tp3g00300, Tp1g39120, Tp2g02280, Tp5g27050, Tp2g09880, Tp2g00970, Tp2g05000, Tp3g14750, Tp1g10340, Tp7g35990, Tp7g30450, Tp6g03040, Tp3g20510, Tp7g26860, Tp6g17410, Tp2g19820, Tp2g26030, Tp6g19720, Tp3g29440, Tp3g15890, Tp5g02500, Tp3g19660, Tp4g00490,
Tp6g34760, Tp1g16120, Tp2g13260, Tp1g15060, Tp7g26060, Tp3g15390, Tp7g18490, Tp5g24360, Tp3g01170, Tp2g24630, Tp1g11880, Tp3g20680, Tp4g20980, Tp3g14150, Tp1g14710, Tp7g28480, Tp1g17240, Tp1g18670, Tp7g31350, Tp1g04790, Tp7g29800, Tp1g29820, Tp1g28190, Tp3g28850, Tp6g17860,
Tp4g28300, Tp6g18570, Tp1g03330, Tp4g17870, Tp7g00060, Tp6g25510, Tp4g25760, Tp5g29140, Tp4g05700, Tp2g08270, Tp5g29300, Tp5g32760, Tp5g34700, Tp3g02630, Tp6g13300, Tp6g34550, Tp1g16350, Tp5g04910, Tp6g15560, Tp1g41040, Tp6g18720, Tp7g36770, Tp2g04920, Tp3g31880, Tp7g28410,
Tp3g33050, Tp6g33120, Tp2g15240, Tp3g13020, Tp3g04350, Tp2g15090, Tp3g00790, Tp7g15770, Tp1g09400, Tp6g17170, Tp6g03130, Tp3g25380, Tp5g30100, Tp4g24700, Tp6g29780, Tp4g29780, Tp2g23860, Tp1g17940, Tp3g15750, Tp1g03700, Tp6g13090, Tp3g19340, Tp3g18960, Tp3g00610, Tp6g19560,
Tp5g16380, Tp5g13980, Tp3g07530, Tp2g22340, Tp6g36100, Tp5g17290, Tp2g27700, Tp7g29990, Tp1g23090, Tp3g19320, Tp2g13690, Tp3g30730, Tp7g18180, Tp7g17860, Tp1g38400, Tp1g22030, Tp4g21920, Tp1g16910, Tp2g11920, Tp6g05630, Tp7g22390, Tp4g23020, Tp5g29430, Tp4g15350, Tp3g05710,
Tp2g22820, Tp3g01850, Tp1g39500, Tp7g22540, Tp4g24470, Tp3g02360, Tp1g00650, Tp7g35890, Tp7g01370, Tp6g25290, Tp1g06550, Tp6g35640, Tp6g26460, Tp4g28080, Tp5g10670, Tp6g12030, Tp4g11180, Tp2g24060, Tp3g30680, Tp6g32600, Tp7g23110, Tp6g23850, Tp3g05890, Tp3g05550, Tp7g12920,
Tp1g09130, Tp3g13060, Tp5g07610, Tp3g21610, Tp1g18550, Tp6g27480, Tp1g20220, Tp4g23850, Tp3g00760, Tp1g21660, Tp7g18510, Tp2g25780, Tp6g16410, Tp6g36300, Tp1g15370, Tp5g08060, Tp6g21460, Tp7g02130, Tp3g18270, Tp7g21940, Tp5g32910, Tp6g18910, Tp7g31780, Tp2g13130, Tp4g18450,
Tp2g14490, Tp7g30440, Tp1g23970, Tp7g01150, Tp6g29800, Tp6g33540, Tp6g18490, Tp7g26730, Tp2g11400, Tp2g12700, Tp5g10590, Tp1g08440, Tp3g27060, Tp1g28460, Tp2g30420, Tp5g21310, Tp1g07360, Tp1g25100, Tp5g26390, Tp1g26190, Tp4g13830, Tp2g03260, Tp1g02420, Tp1g40640, Tp1g03490,
Tp3g04550, Tp2g16420, Tp2g18910, Tp4g11090, Tp1g22710, Tp7g24200, Tp5g04850, Tp2g08630, Tp4g15730, Tp4g29060, Tp2g21350, Tp6g37460, Tp5g03890, Tp2g22780, Tp6g26510, Tp3g22580, Tp5g25530, Tp6g33150, Tp5g03260, Tp4g22200, Tp5g10400, Tp4g10960, Tp4g00190, Tp4g14490, Tp2g02290,
Tp6g14940, Tp2g24500, Tp2g04530, Tp5g02310, Tp5g08220, Tp5g07440, Tp2g14640, Tp5g25440, Tp6g35520, Tp2g08890, Tp1g15070, Tp5g07730, Tp2g24990, Tp6g04800, Tp4g01880, Tp7g27020, Tp1g22280, Tp7g33940, Tp1g10960, Tp1g09290, Tp7g32840, Tp5g09810, Tp3g10970, Tp4g19580, Tp6g28060,
Tp6g03240, Tp5g22170, Tp4g13220, Tp4g16460, Tp3g17590, Tp7g31160, Tp3g13250, Tp7g33230, Tp4g11330, Tp5g29700, Tp6g14650, Tp3g32980, Tp3g05900, Tp6g30880, Tp6g18770, Tp6g40470, Tp6g22210, Tp3g32940, Tp2g13710, Tp3g10050, Tp6g15220, Tp2g20100, Tp2g26880, Tp3g17180, Tp3g10150,
Tp3g18400, Tp3g13460, Tp3g32250, Tp1g36740, Tp7g23950, Tp5g22760, Tp7g30870, Tp7g34760, Tp4g00550, Tp1g11410, Tp6g23350, Tp7g12660, Tp3g13120, Tp6g20850, Tp2g10900, Tp6g00520, Tp5g24060, Tp3g28580, Tp7g23850, Tp3g33690, Tp1g34670, Tp7g16310, Tp7g34500, Tp2g25430, Tp3g15730,
Tp7g33930, Tp3g10510, Tp3g17780, Tp2g23850, Tp3g15740, Tp3g01760, Tp7g00160, Tp4g27380, Tp6g01650, Tp4g27360, Tp7g15950, Tp1g02570, Tp5g31480, Tp5g33920, Tp5g06020, Tp5g00300, Tp4g17690, Tp1g01130, Tp2g10450, Tp6g22450, Tp3g05740, Tp3g03430, Tp1g07210, Tp6g18190, Tp1g40650,
Tp2g13490, Tp5g34710, Tp6g26490, Tp4g25510, Tp5g01610, Tp5g07740, Tp5g01100, Tp1g20860, Tp7g30700, Tp7g14340, Tp6g16710, Tp2g25340, Tp5g29050, Tp1g21510, Tp3g03970, Tp3g22120, Tp7g16440, Tp4g23930, Tp1g09490, Tp4g25990, Tp5g07940, Tp6g39210, Tp3g30460, Tp5g00750, Tp1g25330,
Tp4g29470, Tp5g34140, Tp1g33660, Tp6g05430, Tp7g24220, Tp3g09460, Tp7g12900, Tp7g29390, Tp6g17610, Tp7g30250, Tp1g06980, Tp1g15570, Tp1g40400, Tp6g22900, Tp1g39880, Tp2g29920, Tp1g04550, Tp2g25680, Tp6g25410, Tp6g26770, Tp2g30370, Tp7g11250, Tp6g18480, Tp2g21410, Tp4g25910,
Tp7g36680, Tp1g02940, Tp5g22740, Tp7g13760, Tp1g01160, Tp5g33160, Tp4g00470, Tp6g10130, Tp6g33910, Tp3g01750, Tp6g03140, Tp3g15790, Tp5g01470, Tp4g16940, Tp7g02050, Tp7g25390, Tp3g32630, Tp7g25380, Tp7g36440, Tp5g17250, Tp6g12990, Tp5g07190, Tp6g02830, Tp4g04340, Tp4g14800,
Tp6g16280, Tp2g21070, Tp1g16140, Tp1g17960, Tp4g16370, Tp7g11730, Tp2g24590, Tp4g15000, Tp6g23190, Tp4g21630, Tp7g32200, Tp1g36610, Tp6g03320, Tp7g14140, Tp6g28990, Tp2g28380, Tp3g17220, Tp4g03960, Tp3g04950, Tp7g12020, Tp7g31000, Tp5g23680, Tp4g13410, Tp1g37290, Tp2g04620,
Tp2g15920, Tp5g04960, Tp5g23130, Tp6g34920, Tp5g00930, Tp3g31890, Tp3g20800, Tp5g00630, Tp1g02000, Tp1g13190, Tp7g27310, Tp6g16260, Tp7g33680, Tp3g12160, Tp7g16160, Tp5g30510, Tp3g01370, Tp1g39270, Tp4g03520, Tp1g19490, Tp6g30810, Tp4g06960, Tp5g30520, Tp4g19560, Tp5g26400,
Tp3g24230, Tp2g13380, Tp6g16020, Tp6g38300, Tp3g05050, Tp3g22540, Tp6g31240, Tp1g31990, Tp1g31260, Tp2g12610, Tp7g21680, Tp1g16020, Tp7g14660, Tp3g04590, Tp2g23810, Tp2g29050, Tp2g00650, Tp6g16480, Tp6g32470, Tp4g01250, Tp3g11390, Tp5g31100, Tp2g28530, Tp1g40460, Tp7g20690,
Tp3g26690, Tp7g35800, Tp4g02450, Tp3g03200, Tp6g04130, Tp6g07530, Tp7g32110, Tp6g37870, Tp1g27080, Tp5g21260, Tp6g21320, Tp5g12720, Tp6g15970, Tp6g25640, Tp7g35280, Tp7g22430, Tp4g18690, Tp5g25430, Tp4g20380, Tp6g29630, Tp1g01710, Tp6g30910, Tp4g24530, Tp7g37570, Tp1g41020,
Tp2g04210, Tp3g14850, Tp5g31700, Tp7g32400, Tp5g14040, Tp6g15960, Tp1g01270, Tp2g10560, Tp6g39220, Tp2g05360, Tp6g08380, Tp7g00410, Tp3g09480, Tp3g10920, Tp3g07420, Tp7g02070, Tp2g26620, Tp1g35040, Tp3g04580, Tp6g29790, Tp1g12930, Tp6g06260, Tp4g29460, Tp6g16650, Tp1g21710,
Tp3g16090, Tp1g25820, Tp5g12940, Tp4g16280, Tp6g32400, Tp7g26170, Tp5g30220, Tp7g33660, Tp2g17040, Tp4g23660, Tp5g24130, Tp6g36020, Tp6g07260, Tp3g15040, Tp5g15680, Tp3g15460, Tp5g34470, Tp2g12000, Tp5g06820, Tp1g15810, Tp4g16720, Tp1g20160, Tp7g26630, Tp4g01350, Tp3g32990,
Tp5g04200, Tp3g03250, Tp2g05220, Tp2g10250, Tp1g18470, Tp3g15910, Tp1g22070, Tp7g31050, Tp2g21040, Tp3g20480, Tp3g33680, Tp2g04740, Tp4g20410, Tp1g26530, Tp6g18360, Tp6g33220, Tp7g00750, Tp5g01400, Tp5g33910, Tp1g14040, Tp7g08250, Tp1g12110, Tp7g27180, Tp6g32590, Tp3g17540,
Tp3g20900, Tp7g22330, Tp6g07560, Tp6g32860, Tp5g25790, Tp6g29980, Tp1g13450, Tp4g17710, Tp4g23720, Tp7g34390, Tp4g02690, Tp4g22480, Tp3g00280, Tp7g31580, Tp5g21350, Tp6g09620, Tp7g20740, Tp3g08440, Tp5g32890, Tp6g19710, Tp4g18490, Tp4g15320, Tp4g20030, Tp4g23400, Tp6g21700,
Tp2g19930, Tp4g28630, Tp5g09640, Tp6g01330, Tp1g00070, Tp3g00290, Tp5g05110, Tp2g27000, Tp3g01860, Tp7g26030, Tp7g25700, Tp3g12270, Tp7g35110, Tp6g31290, Tp1g00820, Tp5g03960, Tp1g16150, Tp1g14210, Tp1g11740, Tp5g24960, Tp4g22110, Tp5g01520, Tp1g35530, Tp2g01180, Tp5g24190,
Tp6g19460, Tp5g35000, Tp4g21370, Tp5g07020, Tp4g23280, Tp7g23130, Tp7g30520, Tp7g30300, Tp2g01020, Tp1g37450, Tp6g19360, Tp1g29240, Tp3g06510, Tp5g22290, Tp1g20040, Tp1g05050, Tp3g14940, Tp2g21880, Tp1g39310, Tp3g05130, Tp1g25990, Tp1g04410, Tp3g08110, Tp4g24450, Tp6g20000,
Tp2g11950, Tp3g19990, Tp6g31060, Tp4g11380, Tp1g24260, Tp2g10550, Tp1g13150, Tp1g32730, Tp5g10290, Tp7g03120, Tp1g40260, Tp7g28800, Tp6g03310, Tp2g23180, Tp3g03340, Tp6g29070, Tp7g24860, Tp5g01600, Tp1g17480, Tp5g30230, Tp1g39830, Tp4g27110, Tp1g12760, Tp1g40770, Tp3g11410,
Tp2g30620, Tp3g18140, Tp3g03330, Tp4g27240, Tp3g18280, Tp1g06960, Tp1g27810, Tp1g05030, Tp1g13590, Tp7g28900, Tp2g23200, Tp1g28770, Tp1g36450, Tp2g23410, Tp4g12540, Tp6g40460, Tp5g13810, Tp2g13930, Tp4g15620, Tp6g16970, Tp4g29330, Tp1g05390, Tp1g23980, Tp6g19480, Tp7g31910,
Tp5g26720, Tp4g14690, Tp1g00090, Tp1g18430, Tp3g14920, Tp7g21320, Tp4g12910, Tp7g26480, Tp7g36640, Tp1g10020, Tp6g33510, Tp2g21910, Tp1g22880, Tp6g27900, Tp7g25260, Tp5g33010, Tp6g18370, Tp6g20040, Tp5g02340, Tp3g18760, Tp4g28750, Tp2g18870, Tp2g11140, Tp2g25970, Tp6g13240,
Tp5g05090, Tp2g22710, Tp6g34830, Tp6g08150, Tp3g14210, Tp1g26330, Tp2g18440, Tp1g02560, Tp5g07710, Tp5g21210, Tp6g35140, Tp6g19990, Tp5g29680, Tp3g07150, Tp5g33900, Tp7g04430, Tp2g24880, Tp4g21020, Tp5g11650, Tp6g08650, Tp1g07880, Tp3g20470, Tp2g15800, Tp6g18880, Tp5g01880,
Tp7g19550, Tp3g22410, Tp4g22950, Tp1g34120, Tp1g37060, Tp3g15930, Tp7g36550, Tp6g28680, Tp7g30200, Tp6g12970, Tp4g19120, Tp2g29880, Tp1g39130, Tp3g02680, Tp1g05020, Tp7g29380, Tp6g04000, Tp7g32320, Tp1g20550, Tp7g02760, Tp3g18250, Tp3g20150, Tp6g35020, Tp2g02240, Tp3g18580,
Tp3g13150, Tp4g28400, Tp1g18580, Tp7g22940, Tp6g28130, Tp5g01490, Tp2g18100, Tp7g32750, Tp2g07710, Tp1g33540, Tp1g18910, Tp6g33640, Tp1g15760, Tp3g09490, Tp5g30200, Tp5g14120, Tp7g00730, Tp3g19330, Tp7g19880, Tp2g13560, Tp6g19860, Tp1g12160, Tp6g00500, Tp5g28540, Tp6g24590,
Tp4g27680, Tp2g19200, Tp7g33170, Tp2g24000, Tp5g05000, Tp6g19620, Tp4g00790, Tp1g33980, Tp1g07080, Tp3g04560, Tp5g05840, Tp2g23590, Tp3g24920, Tp6g37260, Tp2g28170, Tp6g36960, Tp7g31060, Tp4g27920, Tp1g29070, Tp4g19940, Tp1g05600, Tp6g28210, Tp3g33380, Tp2g25650, Tp1g38720,
Tp2g18070, Tp2g09010, Tp1g30260, Tp6g27890, Tp2g08120, Tp2g21050, Tp5g24040, Tp1g35520, Tp7g22060, Tp7g02380, Tp7g34520, Tp3g33140, Tp7g19580, Tp3g03720, Tp1g16360, Tp3g09640, Tp3g09620, Tp5g10980, Tp5g05390, Tp6g23160, Tp2g16580, Tp4g11560, Tp4g01510, Tp5g28020, Tp7g16350,
Tp6g01520, Tp4g22710, Tp7g19040, Tp2g23710, Tp7g35570, Tp5g13820, Tp5g10160, Tp4g11990, Tp1g19340
